DTTP biosynthesis in Weissella koreensis

Class: Pyrimidine metabolism. Proteins placed by automatic annotation (unreviewed entries).

Member: thymidylate synthase (EC 2.1.1.45). Genes: thyA (FY536_04025, A0A7H1MM02)
  dUMP + (6R)-5,10-methylene-5,6,7,8-tetrahydrofolate = 7,8-dihydrofolate + dTMP [RHEA:12104]
